(R,R)-butane-2,3-diol biosynthesis in Vagococcus fluvialis bH819

Class: Polyol metabolism. Proteins placed by automatic annotation (unreviewed entries).

Sub-pathway: (R,R)-butane-2,3-diol from pyruvate
Step 2 of 3: acetolactate decarboxylase (EC 4.1.1.5). Genes: FM121_11625 (A0A1X6WR58)
  (2S)-2-acetolactate + H(+) = (R)-acetoin + CO2 [RHEA:21580]
